RNA processing > organelle machinery > RNA modification > C-to-U RNA editing > PPR-type RNA editing factor activities > RNA editing factor (SLO1)
Sorghum bicolor, MapMan bin assignment (PLAZA 5.0)

Identifier: 16.11.3.3.4.1
Parent bin: RNA processing > organelle machinery > RNA modification > C-to-U RNA editing > PPR-type RNA editing factor activities

Genes assigned to this bin (1):
- LOC8059634 (pentatricopeptide repeat-containing protein At2g22410, mitochondrial)
